IMP biosynthesis via salvage pathway in Aspergillus sclerotiicarbonarius CBS 121057

Class: Purine metabolism. Proteins placed by automatic annotation (unreviewed entries).

Other members. Genes: BO78DRAFT_366996 (A0A319ECT3)
